Pathway: Histidine metabolism - Bicyclus anynana (squinting bush brown)
KEGG pathway bany00340
Organism: Bicyclus anynana (squinting bush brown) (Eukaryotes > Animals > Insects > Lepidoptera)
Genes are placed on KEGG's reference pathway by orthology. The organism may not use every step.
Class: Metabolism > Amino acid metabolism

[Reactions]
  Imidazole-4-acetaldehyde => Imidazole-4-acetate. Imidazole-4-acetaldehyde + NAD+ + H2O <=> Imidazole-4-acetate + NADH + H+ (R04065, EC 1.2.1.3). Catalysed by aldehyde dehydrogenase (NAD+): 112044500, 112044510, 112044526, Aldh (112046366); aldehyde dehydrogenase family 7 member A1: Aldh7A1 (112052143).
  Carnosine => L-Histidine. Carnosine + H2O <=> beta-Alanine + L-Histidine (R01166, EC 3.4.13.18). Catalysed by cytosolic nonspecific dipeptidase: Cndp2 (112043314).
  L-Histidine => Histamine. L-Histidine <=> Histamine + CO2 (R01167, EC 4.1.1.22). Catalysed by histidine decarboxylase: Hdc (112050017).
  N-Methylhistamine => Methylimidazole acetaldehyde. N-Methylhistamine + H2O + Oxygen <=> Methylimidazole acetaldehyde + Ammonia + Hydrogen peroxide (R04674, EC 1.4.3.4). Catalysed by monoamine oxidase: shps (112048376).
  Methylimidazole acetaldehyde => Methylimidazoleacetic acid. Methylimidazole acetaldehyde + NAD+ + H2O <=> Methylimidazoleacetic acid + NADH + H+ (R04996, EC 1.2.1.5). Catalysed by aldehyde dehydrogenase (NAD(P)+): Aldh-III (112057294).
  Carnosine => beta-Alanyl-N(pi)-methyl-L-histidine. S-Adenosyl-L-methionine + Carnosine <=> S-Adenosyl-L-homocysteine + beta-Alanyl-N(pi)-methyl-L-histidine (R02144, EC 2.1.1.22). Catalysed by carnosine N-methyltransferase: 112050028.
